Glycolysis in Pseudohongiella spirulinae KCTC 32221

Genome GCF_001444425.1 (Gammaproteobacteria); 10 of 18 orthologous groups present.

- Glk, Glucokinase (COG0837; EC 2.7.1.2): PS2015_RS11265 (WP_058022332.1, 339 aa)
- Pgi, Glucose-6-phosphate isomerase (COG0166; EC 5.3.1.9): PS2015_RS02580 (WP_058020697.1, 549 aa)
- PfkA, 6-phosphofructokinase, ATP- or PPi-dependent (COG0205; EC 2.7.1.11;EC 2.7.1.90): PS2015_RS02655 (WP_058020715.1, 420 aa)
- RbsK, 6-phosphofructokinase, ribokinase family (COG0524; EC 2.7.1.11): PS2015_RS12530 (WP_058022549.1, 331 aa)
- Fba, Fructose bisphosphate aldolase, class II (COG0191; EC 4.1.2.13): PS2015_RS00465 (WP_058020322.1, 347 aa)
- TpiA, Triosephosphate isomerase (COG0149; EC 5.3.1.1): PS2015_RS13360 (WP_058022695.1, 251 aa)
- GapA, Glyceraldehyde-3-phosphate dehydrogenase (COG0057; EC 1.2.1.12): PS2015_RS00455 (WP_058020320.1, 344 aa), PS2015_RS09355 (WP_058021964.1, 486 aa), PS2015_RS13585 (WP_058022736.1, 337 aa)
- Pgk, 3-phosphoglycerate kinase (COG0126; EC 2.7.2.3): PS2015_RS00460 (WP_058020321.1, 394 aa)
- GpmI, Phosphoglycerate mutase, BPG-independent (COG0696; EC 5.4.2.12): PS2015_RS02290 (WP_058020644.1, 518 aa)
- Eno, Enolase (COG0148; EC 4.2.1.11): PS2015_RS06965 (WP_058021538.1, 431 aa)
Not found in this genome: Hxk (COG5026), OxdD (COG2140), Pfk2 (COG4809), Fba1 (COG3588), FbaB (COG1830), GpmA (COG0588), ApgM (COG3635), PykF (COG0469)
